Organism: Roseicitreum antarcticum. Proteins placed by automatic annotation (unreviewed entries).

Sub-pathway: protein N(6)-(lipoyl)lysine from octanoyl-[acyl-carrier-protein]
Step 1 of 2: lipoyl(octanoyl) transferase (EC 2.3.1.181). Genes: lipB (SAMN04488238_101319, A0A1H2RHL3)
  octanoyl-[ACP] + L-lysyl-[protein] = N(6)-octanoyl-L-lysyl-[protein] + holo-[ACP] + H(+) [RHEA:17665]
Step 2 of 2: lipoyl synthase (EC 2.8.1.8). Genes: lipA (SAMN04488238_104243, A0A1H2XLC4)
  [[Fe-S] cluster scaffold protein carrying a second [4Fe-4S](2+) cluster] + N(6)-octanoyl-L-lysyl-[protein] + 2 oxidized [2Fe-2S]-[ferredoxin] + 2 S-adenosyl-L-methionine + 4 H(+) = [[Fe-S] cluster scaffold protein] + N(6)-[(R)-dihydrolipoyl]-L-lysyl-[protein] + 4 Fe(3+) + 2 hydrogen sulfide + 2 5'-deoxyadenosine + 2 L-methionine + 2 reduced [2Fe-2S]-[ferredoxin] [RHEA:16585]

Pathway: protein lipoylation via endogenous pathway (protein modification) in Roseicitreum antarcticum.
